Tetrahydrofolate interconversion in Paludifilum halophilum

Class: One-carbon metabolism. Proteins placed by automatic annotation (unreviewed entries).

Member: glycine hydroxymethyltransferase (EC 2.1.2.1). Genes: glyA (CHM34_07760, A0A235B6S9), glyA (CHM34_04950, A0A235BA25)
  (6R)-5,10-methylene-5,6,7,8-tetrahydrofolate + glycine + H2O = (6S)-5,6,7,8-tetrahydrofolate + L-serine [RHEA:15481]
Member: formate--tetrahydrofolate ligase (EC 6.3.4.3). Genes: fhs (CHM34_16680, A0A235B3B8)
  (6S)-5,6,7,8-tetrahydrofolate + formate + ATP = (6R)-10-formyltetrahydrofolate + ADP + phosphate [RHEA:20221]
Member: methenyltetrahydrofolate cyclohydrolase (EC 3.5.4.9); methylenetetrahydrofolate dehydrogenase (NADP(+)) (EC 1.5.1.5). Genes: folD (CHM34_02225, A0A235BCY0)
  (6R)-5,10-methenyltetrahydrofolate + H2O = (6R)-10-formyltetrahydrofolate + H(+) [RHEA:23700]
  (6R)-5,10-methylene-5,6,7,8-tetrahydrofolate + NADP(+) = (6R)-5,10-methenyltetrahydrofolate + NADPH [RHEA:22812]
Other members. Genes: CHM34_18615 (A0A235B1A0), CHM34_13175 (A0A235B4K2)
